Pathway: Pyrimidine metabolism - Mycolicibacterium neoaurum NRRL B-3805
KEGG pathway myn00240
Organism: Mycolicibacterium neoaurum NRRL B-3805 (Prokaryotes > Bacteria > Actinomycetota > Mycolicibacterium)
Projected from a reference pathway through KEGG orthologs, so not all of it need apply to this organism.
Class: Metabolism > Nucleotide metabolism

Pyrimidine deoxyribonucleotide biosynthesis, UDP => dTTP (module M00938, complete in this genome)
(1) UDP => dUDP. dUDP + Thioredoxin disulfide + H2O <=> Thioredoxin + UDP (R02018, EC 1.17.4.1). Catalysed by ribonucleoside-diphosphate reductase alpha chain: MyAD_10030; ribonucleoside-diphosphate reductase beta chain: MyAD_10100.
(2) dUDP <=> dUTP. ATP + dUDP <=> ADP + dUTP (R02331, EC 2.7.4.6). Catalysed by nucleoside-diphosphate kinase: MyAD_18805.
(3) dUTP => dUMP. dUTP + H2O <=> dUMP + Diphosphate (R02100, EC 3.6.1.23). Catalysed by dUTP diphosphatase: MyAD_11870.
(4) dUMP => dTMP. dUMP + 5,10-Methylenetetrahydrofolate <=> Dihydrofolate + dTMP (R02101, EC 2.1.1.45). Catalysed by thymidylate synthase: MyAD_11470.
(5) dTMP => dTDP. ATP + dTMP <=> ADP + dTDP (R02094, EC 2.7.4.9). Catalysed by dTMP kinase: MyAD_08355.
(6) dTDP <=> dTTP. ATP + dTDP <=> ADP + dTTP (R02093, EC 2.7.4.6). Catalysed by nucleoside-diphosphate kinase: MyAD_18805.

Pyrimidine ribonucleotide biosynthesis, UMP => UDP/UTP,CDP/CTP (module M00052, complete in this genome)
(1) UMP <=> UDP. ATP + UMP <=> ADP + UDP (R00158, EC 2.7.4.22). Catalysed by uridylate kinase: pyrH (MyAD_11025).
(2) UDP <=> UTP. ATP + UDP <=> ADP + UTP (R00156, EC 2.7.4.6). Catalysed by nucleoside-diphosphate kinase: MyAD_18805.
(3) UTP => CTP. ATP + UTP + Ammonia <=> ADP + Orthophosphate + CTP (R00571, EC 6.3.4.2). Catalysed by CTP synthase: MyAD_16745. Alternatively: ATP + UTP + L-Glutamine + H2O <=> ADP + Orthophosphate + CTP + L-Glutamate (R00573, EC 6.3.4.2). Catalysed by CTP synthase: MyAD_16745.
(4) CTP <=> CDP. ATP + CDP <=> ADP + CTP (R00570, EC 2.7.4.6). Catalysed by nucleoside-diphosphate kinase: MyAD_18805.

Deoxyribonucleotide biosynthesis, ADP/GDP/CDP/UDP => dATP/dGTP/dCTP/dUTP (module M00053, complete in this genome)
(1) ADP => dADP. dADP + Thioredoxin disulfide + H2O <=> Thioredoxin + ADP (R02017, EC 1.17.4.1). Catalysed by ribonucleoside-diphosphate reductase alpha chain: MyAD_10030; ribonucleoside-diphosphate reductase beta chain: MyAD_10100.
(2) dADP => dATP. ATP + dADP <=> ADP + dATP (R01137, EC 2.7.4.6). Catalysed by nucleoside-diphosphate kinase: MyAD_18805.
(3) New starting compound: GDP => dGDP. dGDP + Thioredoxin disulfide + H2O <=> GDP + Thioredoxin (R02019, EC 1.17.4.1). Catalysed by ribonucleoside-diphosphate reductase alpha chain: MyAD_10030; ribonucleoside-diphosphate reductase beta chain: MyAD_10100.
(4) dGDP => dGTP. ATP + dGDP <=> ADP + dGTP (R01857, EC 2.7.4.6). Catalysed by nucleoside-diphosphate kinase: MyAD_18805.
(5) New starting compound: CDP => dCDP. dCDP + Thioredoxin disulfide + H2O <=> Thioredoxin + CDP (R02024, EC 1.17.4.1). Catalysed by ribonucleoside-diphosphate reductase alpha chain: MyAD_10030; ribonucleoside-diphosphate reductase beta chain: MyAD_10100.
(6) dCDP <=> dCTP. ATP + dCDP <=> ADP + dCTP (R02326, EC 2.7.4.6). Catalysed by nucleoside-diphosphate kinase: MyAD_18805.
(7) New starting compound: UDP => dUDP. Reaction R02018 (MyAD_10030, MyAD_10100), as in step 1 of module M00938.
(8) dUDP <=> dUTP. Reaction R02331 (MyAD_18805), as in step 2 of module M00938.

De novo pyrimidine biosynthesis, glutamine (+ PRPP) => UMP (module M00051, partly present)
(1) L-Glutamine => Carbamoyl phosphate. 2 ATP + L-Glutamine + HCO3- + H2O <=> 2 ADP + Orthophosphate + L-Glutamate + Carbamoyl phosphate (R00575, EC 6.3.5.5). Catalysed by carbamoyl-phosphate synthase large subunit: carB (MyAD_12715); carbamoyl-phosphate synthase small subunit: MyAD_12710.
(2) Carbamoyl phosphate => N-Carbamoyl-L-aspartate. Carbamoyl phosphate + L-Aspartate <=> Orthophosphate + N-Carbamoyl-L-aspartate (R01397, EC 2.1.3.2). Catalysed by aspartate carbamoyltransferase catalytic subunit: MyAD_12695.
(3) N-Carbamoyl-L-aspartate <=> (S)-Dihydroorotate. (S)-Dihydroorotate + H2O <=> N-Carbamoyl-L-aspartate (R01993, EC 3.5.2.3). Catalysed by dihydroorotase: pyrC (MyAD_12700).
(4) (S)-Dihydroorotate <=> Orotate. (S)-Dihydroorotate + Quinone <=> Orotate + Hydroquinone (R01868, EC 1.3.5.2). Catalysed by dihydroorotate dehydrogenase: MyAD_13820.
(5) Orotate + 5-Phospho-alpha-D-ribose 1-diphosphate <=> Orotidine 5'-phosphate. Orotidine 5'-phosphate + Diphosphate <=> Orotate + 5-Phospho-alpha-D-ribose 1-diphosphate (R01870, EC 2.4.2.10). Catalysed by orotate phosphoribosyltransferase: MyAD_00810.
(6) Orotidine 5'-phosphate => UMP. Orotidine 5'-phosphate <=> UMP + CO2 (R00965, EC 4.1.1.23). Catalysed by orotidine-5'-phosphate decarboxylase: MyAD_12720.

Further reactions
  Uracil => UMP. UMP + Diphosphate <=> Uracil + 5-Phospho-alpha-D-ribose 1-diphosphate (R00966, EC 2.4.2.9). Catalysed by uracil phosphoribosyltransferase: MyAD_07400, MyAD_07855; pyrimidine operon attenuation protein / uracil phosphoribosyltransferase: MyAD_12690.
  UMP => Uridine. UMP + H2O <=> Uridine + Orthophosphate (R00963, EC 3.1.3.5). Catalysed by 5'-nucleotidase: MyAD_14610.
  Uridine <=> Uracil. Uridine + Orthophosphate <=> Uracil + alpha-D-Ribose 1-phosphate (R01876, EC 2.4.2.2). Catalysed by purine/pyrimidine-nucleoside phosphorylase: MyAD_05910.
  dUMP => dUDP. ATP + dUMP <=> ADP + dUDP (R02098, EC 2.7.4.9). Catalysed by dTMP kinase: MyAD_08355.
  dUMP => Deoxyuridine. dUMP + H2O <=> Deoxyuridine + Orthophosphate (R02102, EC 3.1.3.5). Catalysed by 5'-nucleotidase: MyAD_14610.
  Deoxyuridine <=> Uracil. Deoxyuridine + Orthophosphate <=> Uracil + 2-Deoxy-D-ribose 1-phosphate (R02484, EC 2.4.2.4). Catalysed by thymidine phosphorylase: MyAD_07830.
  dTMP => Thymidine. dTMP + H2O <=> Thymidine + Orthophosphate (R01569, EC 3.1.3.5). Catalysed by 5'-nucleotidase: MyAD_14610.
  Thymidine <=> Thymine + 2-Deoxy-D-ribose 1-phosphate. Thymidine + Orthophosphate <=> Thymine + 2-Deoxy-D-ribose 1-phosphate (R01570, EC 2.4.2.2, 2.4.2.4). Catalysed by thymidine phosphorylase: MyAD_07830; purine/pyrimidine-nucleoside phosphorylase: MyAD_05910.
  dTTP => dTMP. dTTP + H2O <=> dTMP + Diphosphate (R11323, EC 3.6.1.9, 3.6.1.-). Catalysed by nucleoside triphosphate diphosphatase: MyAD_21655; nucleoside triphosphate pyrophosphatase: MyAD_08110.
  UTP => UMP. UTP + H2O <=> UMP + Diphosphate (R00662, EC 3.6.1.9, 3.6.1.-). Catalysed by nucleoside triphosphate diphosphatase: MyAD_21655; nucleoside triphosphate pyrophosphatase: MyAD_08110.
  CTP => CMP. CTP + H2O <=> CMP + Diphosphate (R00515, EC 3.6.1.9, 3.6.1.-). Catalysed by nucleoside triphosphate diphosphatase: MyAD_21655; nucleoside triphosphate pyrophosphatase: MyAD_08110.
  Cytosine => Uracil. Cytosine + H2O <=> Uracil + Ammonia (R00974, EC 3.5.4.1). Catalysed by cytosine/creatinine deaminase: MyAD_19165.
  Cytosine <=> Cytidine. Cytidine + Orthophosphate <=> Cytosine + alpha-D-Ribose 1-phosphate (R02296, EC 2.4.2.2). Catalysed by purine/pyrimidine-nucleoside phosphorylase: MyAD_05910.
  CMP => Cytidine. CMP + H2O <=> Cytidine + Orthophosphate (R00511, EC 3.1.3.5). Catalysed by 5'-nucleotidase: MyAD_14610.
  CMP <=> CDP. ATP + CMP <=> ADP + CDP (R00512, EC 2.7.4.25). Catalysed by CMP/dCMP kinase: MyAD_16710.
  dCMP => Deoxycytidine. dCMP + H2O <=> Deoxycytidine + Orthophosphate (R01664, EC 3.1.3.5). Catalysed by 5'-nucleotidase: MyAD_14610.
  dCMP <=> dCDP. ATP + dCMP <=> ADP + dCDP (R01665, EC 2.7.4.25). Catalysed by CMP/dCMP kinase: MyAD_16710.
  2'-Deoxy-5-hydroxymethylcytidine-5'-diphosphate => 2'-Deoxy-5-hydroxymethylcytidine-5'-triphosphate. 2'-Deoxy-5-hydroxymethylcytidine-5'-diphosphate + ATP <=> 2'-Deoxy-5-hydroxymethylcytidine-5'-triphosphate + ADP (R00139, EC 2.7.4.6). Catalysed by nucleoside-diphosphate kinase: MyAD_18805.
  Deoxycytidine => Deoxyuridine. Deoxycytidine + H2O <=> Deoxyuridine + Ammonia (R02485, EC 3.5.4.5). Catalysed by cytidine deaminase: MyAD_07825.
  dCTP => dUTP. dCTP + H2O <=> dUTP + Ammonia (R02325, EC 3.5.4.13). Catalysed by dCTP deaminase: MyAD_04190.
  Cytidine => Uridine. Cytidine + H2O <=> Uridine + Ammonia (R01878, EC 3.5.4.5). Catalysed by cytidine deaminase: MyAD_07825.
  5-Methylcytosine => Thymine. 5-Methylcytosine + H2O <=> Thymine + Ammonia (R01411, EC 3.5.4.1). Catalysed by cytosine/creatinine deaminase: MyAD_19165.

Compounds on the reference map, across all species
UDP; DNA; RNA; CMP; CTP; L-Glutamine; UTP; Urea; beta-Alanine; UMP; Uracil; CDP; 5-Phospho-alpha-D-ribose 1-diphosphate; Carbamoyl phosphate; Thymine; Thymidine; 3-Oxopropanoate; dCMP; Orotate; Uridine; (S)-Dihydroorotate; dTDP; dTMP; dUMP; Cytosine; Malonate; 5,6-Dihydrouracil; N-Carbamoyl-L-aspartate; dCTP; dTTP; dUTP; Cytidine; Deoxyuridine; 2-Deoxy-D-ribose 1-phosphate; dCDP; Barbiturate; Deoxycytidine; 3',5'-Cyclic CMP; 3-Hydroxypropanoate; Orotidine 5'-phosphate; Pseudouridine 5'-phosphate; (R)-3-Amino-2-methylpropanoate; dUDP; 3'-UMP; Carbamate; Pseudouridine; Methylmalonate; 2',3'-Cyclic CMP; 2',3'-Cyclic UMP; 5-Methylcytosine; 3-Ureidopropionate; 5-Hydroxymethyldeoxycytidylate; 5-Methylbarbiturate; 3'-CMP; P1,P4-Bis(5'-uridyl) tetraphosphate; 2'-Deoxy-5-hydroxymethylcytidine-5'-diphosphate; 2'-Deoxy-5-hydroxymethylcytidine-5'-triphosphate; 3-Oxo-3-ureidopropanoate; (Z)-3-Ureidoacrylate peracid; (Z)-3-Peroxyaminoacrylate; Aminoacrylate; Ureidoacrylate; 3-Oxo-3-ureidoisobutyrate; (R)-5,6-Dihydrothymine; (R)-3-Ureidoisobutyrate; 3',5'-Cyclic UMP

Modules complete in this genome
  Pyrimidine ribonucleotide biosynthesis, UMP => UDP/UTP,CDP/CTP (M00052)
  Deoxyribonucleotide biosynthesis, ADP/GDP/CDP/UDP => dATP/dGTP/dCTP/dUTP (M00053)
  Pyrimidine deoxyribonucleotide biosynthesis, UDP => dTTP (M00938)

Related pathways
  Pentose phosphate pathway; Arginine biosynthesis; Alanine, aspartate and glutamate metabolism; Valine, leucine and isoleucine degradation; beta-Alanine metabolism
